Clusters of the STRING functional association network
Organism: Oryza meridionalis
Each line gives the genes, then the name.

A0A0E0C2S9, A0A0E0CBR7, A0A0E0CMC4, A0A0E0CML9, A0A0E0CPS7, A0A0E0CST5, A0A0E0CU65, A0A0E0CYB5, A0A0E0D2J8, A0A0E0D4Z0, A0A0E0DPX9, A0A0E0E5Z3, A0A0E0EAX1, A0A0E0ED20, A0A0E0EFH7, A0A0E0EJK6, A0A0E0EP00, A0A0E0EZL1, A0A0E0F3P7, A0A0E0F6H9 -> ABC1 atypical kinase-like domain, and Protein FLUORESCENT IN BLUE LIGHT
A0A0E0C2S9, A0A0E0CBR7, A0A0E0CMC4, A0A0E0CML9, A0A0E0CST5, A0A0E0CU65, A0A0E0D4Z0, A0A0E0EAX1, A0A0E0ED20, A0A0E0EJK6, A0A0E0EZL1, A0A0E0F6H9 -> ABC1 atypical kinase-like domain, and Protein FLUORESCENT IN BLUE LIGHT
A0A0E0CBR7, A0A0E0CST5, A0A0E0D4Z0, A0A0E0EAX1, A0A0E0ED20 -> ABC1 atypical kinase-like domain
A0A0E0C2S9, A0A0E0CMC4, A0A0E0CML9, A0A0E0EJK6, A0A0E0EZL1 -> Protein FLUORESCENT IN BLUE LIGHT, and Domain of unknown function DUF2470
A0A0E0BZU7, A0A0E0C2F0, A0A0E0CRL4, A0A0E0CWI3, A0A0E0DHH7, A0A0E0EEJ0, A0A0E0EID8, A0A0E0EVR7 -> TatD related DNase, and PHP domain
A0A0E0BW57, A0A0E0C126, A0A0E0C135, A0A0E0C1B5, A0A0E0C2A3, A0A0E0C662, A0A0E0C6G6, A0A0E0C7Y3, A0A0E0C8K0, A0A0E0C8K9, A0A0E0C8T6, A0A0E0CCK6, A0A0E0CD38, PSD2, A0A0E0CDZ5, A0A0E0CE02, A0A0E0CEQ7, A0A0E0CEU9, A0A0E0CKC4, A0A0E0CUA0, A0A0E0D1L0, A0A0E0D2B7, A0A0E0D2B9, A0A0E0D904, A0A0E0D9C7, A0A0E0DIU5, A0A0E0DJS4, A0A0E0DMQ1, A0A0E0DQF2, A0A0E0DYG8, A0A0E0E3N6, A0A0E0E3N8, A0A0E0E4G5, A0A0E0E4N6, A0A0E0E6A2, A0A0E0EIM6, A0A0E0ESC0, A0A0E0EUH3, A0A0E0EWL9, A0A0E0F052, A0A0E0F221, A0A0E0F7C3, A0A0E0FDP3 -> Mixed, incl. Phospholipid catabolic process, and Protein kinase C-activating G protein-coupled receptor signaling pathway
A0A0E0BW57, A0A0E0C126, A0A0E0C135, A0A0E0C1B5, A0A0E0C662, A0A0E0C8K0, A0A0E0C8K9, A0A0E0C8T6, A0A0E0CCK6, A0A0E0CD38, PSD2, A0A0E0CDZ5, A0A0E0CE02, A0A0E0CKC4, A0A0E0CUA0, A0A0E0D1L0, A0A0E0D2B7, A0A0E0D2B9, A0A0E0D904, A0A0E0D9C7, A0A0E0DIU5, A0A0E0DJS4, A0A0E0DMQ1, A0A0E0DQF2, A0A0E0DYG8, A0A0E0E3N6, A0A0E0E3N8, A0A0E0E4G5, A0A0E0E6A2, A0A0E0EIM6, A0A0E0ESC0, A0A0E0EUH3, A0A0E0F052, A0A0E0F221, A0A0E0F7C3, A0A0E0FDP3 -> Mixed, incl. Phospholipid catabolic process, and Protein kinase C-activating G protein-coupled receptor signaling pathway
A0A0E0BW57, A0A0E0C135, A0A0E0C1B5, A0A0E0C662, A0A0E0C8K9, A0A0E0CD38, PSD2, A0A0E0CDZ5, A0A0E0CE02, A0A0E0CKC4, A0A0E0CUA0, A0A0E0D1L0, A0A0E0D2B7, A0A0E0D2B9, A0A0E0D904, A0A0E0D9C7, A0A0E0DIU5, A0A0E0DMQ1, A0A0E0DYG8, A0A0E0E3N6, A0A0E0E3N8, A0A0E0E4G5, A0A0E0EIM6, A0A0E0ESC0, A0A0E0EUH3, A0A0E0F052, A0A0E0F221, A0A0E0F7C3 -> Phospholipid catabolic process, and Protein kinase C-activating G protein-coupled receptor signaling pathway
A0A0E0BW57, A0A0E0C135, A0A0E0C662, A0A0E0C8K9, A0A0E0CD38, PSD2, A0A0E0CE02, A0A0E0CKC4, A0A0E0CUA0, A0A0E0D1L0, A0A0E0D2B7, A0A0E0D904, A0A0E0D9C7, A0A0E0DIU5, A0A0E0DMQ1, A0A0E0DYG8, A0A0E0E3N8, A0A0E0EIM6, A0A0E0ESC0, A0A0E0EUH3, A0A0E0F052, A0A0E0F7C3 -> Phospholipid catabolic process, and Diacylglycerol kinase
A0A0E0C8K9, A0A0E0CD38, A0A0E0CE02, A0A0E0CKC4, A0A0E0CUA0, A0A0E0D2B7, A0A0E0D904, A0A0E0D9C7, A0A0E0DMQ1, A0A0E0E3N8, A0A0E0EIM6, A0A0E0ESC0, A0A0E0F052, A0A0E0F7C3 -> Phospholipid catabolic process, and Diacylglycerol kinase
A0A0E0C8K9, A0A0E0CUA0, A0A0E0D904, A0A0E0F052, A0A0E0F7C3 -> Phosphoesterase, and Diacylglycerol kinase activity
A0A0E0CKC4, A0A0E0D2B7, A0A0E0DMQ1, A0A0E0E3N8, A0A0E0ESC0 -> Phospholipase D, plant, and Protein kinase C conserved region 1 (C1) domains (Cysteine-rich domains)
A0A0E0BW57, A0A0E0C662, PSD2, A0A0E0DYG8, A0A0E0EUH3 -> Synthesis of PS, and Zymogen
A0A0E0C126, A0A0E0C8K0, A0A0E0C8T6, A0A0E0CCK6, A0A0E0DJS4, A0A0E0DQF2, A0A0E0E6A2, A0A0E0FDP3 -> Lysophospholipid acyltransferase activity, and Tafazzin
A0A0E0C6G6, A0A0E0C7Y3, A0A0E0CEQ7, A0A0E0CEU9, A0A0E0EWL9 -> Cytidylyltransferase family, and Synthesis of PI
A0A0E0BWV8, A0A0E0BWY5, A0A0E0C3P3, A0A0E0C5Q8, A0A0E0CMN3, A0A0E0CQK9, A0A0E0CSP3, A0A0E0CSZ9, A0A0E0D643, A0A0E0D8L5, A0A0E0DN52, A0A0E0DSK2, A0A0E0DUG6, A0A0E0E1F4, A0A0E0E2X3, A0A0E0E511, A0A0E0EKR0, A0A0E0ESR2, A0A0E0EW22, A0A0E0EW39, A0A0E0EW43, A0A0E0F7L0, A0A0E0F9Z9 -> Mixed, incl. Lecithin:cholesterol acyltransferase, and Phosphatidate phosphatase activity
A0A0E0BWV8, A0A0E0BWY5, A0A0E0C3P3, A0A0E0C5Q8, A0A0E0CQK9, A0A0E0CSP3, A0A0E0D8L5, A0A0E0DN52, A0A0E0DSK2, A0A0E0DUG6, A0A0E0E1F4, A0A0E0E2X3, A0A0E0EKR0, A0A0E0ESR2, A0A0E0EW22, A0A0E0EW43, A0A0E0F7L0, A0A0E0F9Z9 -> Mixed, incl. Phosphatidate phosphatase activity, and Diacylglycerol O-acyltransferase activity
A0A0E0BWV8, A0A0E0BWY5, A0A0E0C5Q8, A0A0E0CQK9, A0A0E0CSP3, A0A0E0D8L5, A0A0E0DN52, A0A0E0DSK2, A0A0E0E1F4, A0A0E0E2X3, A0A0E0ESR2, A0A0E0F7L0 -> Phosphatidate phosphatase activity, and Diacylglycerol O-acyltransferase activity
A0A0E0CQK9, A0A0E0DN52, A0A0E0E1F4, A0A0E0E2X3, A0A0E0ESR2 -> Sterol O-acyltransferase, ACAT/DAG/ARE types, and Diacylglycerol acyltransferase
A0A0E0BWU1, A0A0E0C1D3, A0A0E0C1X4, A0A0E0CEM4, A0A0E0CFB3, A0A0E0CXJ5, A0A0E0DC78, A0A0E0DD15, A0A0E0DI60, A0A0E0DUH4, A0A0E0DXS6, A0A0E0E2H7, A0A0E0E2S6, A0A0E0E752, A0A0E0EBB3, A0A0E0EBB4, A0A0E0ECP1, A0A0E0EF09, A0A0E0ET04, A0A0E0EWS6, A0A0E0EXX3, A0A0E0F1S6, A0A0E0FA73 -> Mostly uncharacterized, incl. Negative regulation of cytokinin-activated signaling pathway, and Wall-associated receptor kinase C-terminal
A0A0E0BWU1, A0A0E0C1X4, A0A0E0CEM4, A0A0E0CFB3, A0A0E0CXJ5, A0A0E0DC78, A0A0E0DD15, A0A0E0DI60, A0A0E0DUH4, A0A0E0DXS6, A0A0E0E2S6, A0A0E0E752, A0A0E0ECP1, A0A0E0EF09, A0A0E0ET04, A0A0E0EXX3, A0A0E0F1S6, A0A0E0FA73 -> Mixed, incl. Negative regulation of cytokinin-activated signaling pathway, and Wall-associated receptor kinase C-terminal
A0A0E0CPD4, A0A0E0CQB4, A0A0E0CVB3, A0A0E0CZ48, A0A0E0ELF4 -> Dolichyldiphosphatase activity, and Pseudouridine synthase TruA/RsuA/RluB/E/F, N-terminal
A0A0E0CFB3, A0A0E0DD15, A0A0E0DUH4, A0A0E0ECP1, A0A0E0F1S6 -> Mixed, incl. Laforin-like, dual specificity phosphatase domain, and PHR1-like
A0A0E0BY10, A0A0E0C017, A0A0E0C169, A0A0E0C1V4, A0A0E0C1V5, A0A0E0C1V8, A0A0E0C2P2, A0A0E0C507, A0A0E0C8X2, A0A0E0CAG4, A0A0E0CCT3, A0A0E0CCT5, A0A0E0CDI5, A0A0E0CDQ6, A0A0E0CDV0, A0A0E0CGK4, A0A0E0CJZ8, A0A0E0CPR3, A0A0E0D5S4, A0A0E0D950, A0A0E0DBM7, A0A0E0DIM2, A0A0E0DJ53, A0A0E0DPA0, A0A0E0DS87, A0A0E0DTG8, A0A0E0DUU2, A0A0E0E264, A0A0E0E989, A0A0E0ECE1, A0A0E0EK86, A0A0E0EQM8, A0A0E0ETP7, A0A0E0F127, A0A0E0F7X1, A0A0E0F8J8, A0A0E0FDA2 -> Phospholipid/glycerol acyltransferase, and Alditol phosphate metabolic process
A0A0E0C017, A0A0E0C169, A0A0E0C507, A0A0E0C8X2, A0A0E0CAG4, A0A0E0CCT3, A0A0E0CCT5, A0A0E0CDI5, A0A0E0CDV0, A0A0E0CGK4, A0A0E0CJZ8, A0A0E0CPR3, A0A0E0D5S4, A0A0E0D950, A0A0E0DBM7, A0A0E0DIM2, A0A0E0DJ53, A0A0E0DPA0, A0A0E0DS87, A0A0E0DTG8, A0A0E0E989, A0A0E0ECE1, A0A0E0EQM8, A0A0E0F127, A0A0E0F7X1, A0A0E0F8J8, A0A0E0FDA2 -> Alditol phosphate metabolic process, and glycerol-3-phosphate 2-O-acyltransferase activity
A0A0E0C507, A0A0E0CAG4, A0A0E0CDV0, A0A0E0CJZ8, A0A0E0CPR3, A0A0E0DIM2, A0A0E0DPA0, A0A0E0F7X1, A0A0E0F8J8, A0A0E0FDA2 -> glycerol-3-phosphate 2-O-acyltransferase activity, and Lysophospholipid acyltransferase activity
A0A0E0C507, A0A0E0CJZ8, A0A0E0CPR3, A0A0E0DIM2, A0A0E0F7X1 -> Lysophospholipid acyltransferase activity, and glycerol-3-phosphate O-acyltransferase activity
A0A0E0C8X2, A0A0E0CCT5, A0A0E0CDI5, A0A0E0D5S4, A0A0E0DBM7, A0A0E0DJ53, A0A0E0DTG8, A0A0E0E989, A0A0E0ECE1, A0A0E0EQM8, A0A0E0F127 -> Alditol phosphate metabolic process, and Fructose metabolism
A0A0E0CCT5, A0A0E0DBM7, A0A0E0DJ53, A0A0E0ECE1, A0A0E0F127 -> Alditol phosphate metabolic process
A0A0E0BY10, A0A0E0C1V4, A0A0E0C1V5, A0A0E0C2P2, A0A0E0DUU2, A0A0E0EK86, A0A0E0ETP7 -> Mixed, incl. Integral membrane protein DUF92, and Diacylglycerol acyltransferase
A0A0E0CBL0, A0A0E0CCX0, A0A0E0CT53, A0A0E0CTW7, A0A0E0CY51, A0A0E0CY71, A0A0E0D7S8, A0A0E0DBL9, A0A0E0E523, A0A0E0E5A5, A0A0E0E5H4, A0A0E0EL10, A0A0E0EW38, A0A0E0F7K4, A0A0E0F7K5, A0A0E0F7K7, A0A0E0FCZ8, A0A0E0FD04, A0A0E0FE10 -> Acyl transferase/acyl hydrolase/lysophospholipase, and Synaptotagmin, plant
A0A0E0CCX0, A0A0E0CTW7, A0A0E0CY51, A0A0E0CY71, A0A0E0D7S8, A0A0E0DBL9, A0A0E0E523, A0A0E0E5A5, A0A0E0EW38, A0A0E0F7K4, A0A0E0F7K5, A0A0E0F7K7, A0A0E0FCZ8, A0A0E0FE10 -> Acyl transferase/acyl hydrolase/lysophospholipase, and Lecithin:cholesterol acyltransferase
A0A0E0CTW7, A0A0E0CY71, A0A0E0D7S8, A0A0E0DBL9, A0A0E0EW38, A0A0E0F7K4, A0A0E0F7K5, A0A0E0F7K7 -> Acyl transferase/acyl hydrolase/lysophospholipase, and L-ascorbate peroxidase activity
A0A0E0BXV7, A0A0E0C4L2, A0A0E0C833, A0A0E0C8C8, A0A0E0CAW7, A0A0E0CDA3, A0A0E0CGZ3, A0A0E0CL55, A0A0E0CP52, A0A0E0CVL7, A0A0E0D146, A0A0E0D3M5, A0A0E0DAU1, A0A0E0DJW5, A0A0E0DRT1, A0A0E0DT48, A0A0E0DV21, A0A0E0E101, A0A0E0EN55, A0A0E0ESJ5, A0A0E0ETK3, A0A0E0EUA9, A0A0E0EUQ5, A0A0E0EUQ6, A0A0E0EUQ8, A0A0E0EVL9, A0A0E0EVM2, A0A0E0EVM3, A0A0E0F3Z6 -> Mixed, incl. Glycerophosphodiester phosphodiesterase domain, and Protein depalmitoylation
A0A0E0BXV7, A0A0E0C4L2, A0A0E0C833, A0A0E0C8C8, A0A0E0CDA3, A0A0E0CGZ3, A0A0E0CL55, A0A0E0CVL7, A0A0E0D146, A0A0E0D3M5, A0A0E0DAU1, A0A0E0DJW5, A0A0E0DT48, A0A0E0DV21, A0A0E0E101, A0A0E0EN55, A0A0E0ETK3, A0A0E0EUA9, A0A0E0EUQ5, A0A0E0EUQ6, A0A0E0EUQ8, A0A0E0F3Z6 -> Mixed, incl. Glycerophosphodiester phosphodiesterase domain, and Protein depalmitoylation
A0A0E0BXV7, A0A0E0C4L2, A0A0E0C833, A0A0E0C8C8, A0A0E0CDA3, A0A0E0CGZ3, A0A0E0CL55, A0A0E0CVL7, A0A0E0D146, A0A0E0D3M5, A0A0E0DAU1, A0A0E0DJW5, A0A0E0DT48, A0A0E0DV21, A0A0E0E101, A0A0E0EN55, A0A0E0F3Z6 -> Glycerophosphodiester phosphodiesterase domain, and Protein depalmitoylation
A0A0E0BXV7, A0A0E0C833, A0A0E0C8C8, A0A0E0CGZ3, A0A0E0CL55, A0A0E0CVL7, A0A0E0D146, A0A0E0D3M5, A0A0E0DAU1, A0A0E0DJW5, A0A0E0E101, A0A0E0EN55 -> Glycerophosphodiester phosphodiesterase domain, and Protein depalmitoylation
A0A0E0BXV7, A0A0E0C833, A0A0E0CL55, A0A0E0D146, A0A0E0D3M5, A0A0E0E101 -> Glycerophosphodiester phosphodiesterase domain
A0A0E0CAW7, A0A0E0CP52, A0A0E0DRT1, A0A0E0EVM2, A0A0E0EVM3 -> Short-chain carboxylesterase activity, and Acyl chain remodeling of DAG and TAG
A0A0E0BWU1, A0A0E0CXJ5, A0A0E0DI60, A0A0E0E752, A0A0E0EF09, A0A0E0EXX3 -> Mixed, incl. Negative regulation of cytokinin-activated signaling pathway, and Circadian regulation of translation
